A KEGG organism pathway
Organism: Myxococcus stipitatus (Prokaryotes > Bacteria > Myxococcota > Myxococcus)
Projected from a reference pathway through KEGG orthologs, so not all of it need apply to this organism.
Only part of this genome's gene assignments is listed here.

Genes:
- MYSTI_06197: phospho-N-acetylmuramoyl-pentapeptide-transferase [K01000; EC 2.7.8.13]
- MYSTI_07753: alanine racemase [K01775; EC 5.1.1.1]
- MYSTI_06191: D-alanine--D-alanine ligase [K01921; EC 6.3.2.4]
- MYSTI_06327: D-alanine--D-alanine ligase [K01921; EC 6.3.2.4]
- MYSTI_06570: D-alanine--D-alanine ligase [K01921; EC 6.3.2.4]
- MYSTI_06194: UDP diphospho-muramoyl pentapeptide beta-N acetylglucosaminyl transferase [K02563; EC 2.4.1.227]
- MYSTI_04527: D-alanyl-D-alanine carboxypeptidase [K07260; EC 3.4.17.14]
- MYSTI_07018: D-alanyl-D-alanine dipeptidase [K08641; EC 3.4.13.22]

This pathway is Vancomycin resistance - Myxococcus stipitatus.
KEGG pathway msd01502
Class: Human Diseases > Drug resistance: antimicrobial
